Phenylacetate degradation in Macellibacteroides fermentans

Class: Aromatic compound metabolism. Proteins placed by automatic annotation (unreviewed entries).

Member: phenylacetate--CoA ligase (EC 6.2.1.30). Genes: SAMN05660349_00227 (A0A1T4ZX71), SAMN05660349_01649 (A0A1T5C2T5), F5613_000210 (A0A8E1ZUR2), F5613_001677 (A0A8E2D7S2)
  2-phenylacetate + ATP + CoA = phenylacetyl-CoA + AMP + diphosphate [RHEA:20956]
